MapMan bin: RNA processing > RNA chaperone activities > RNA chaperone (CSP)
Species: Actinidia chinensis
Database: MapMan bin assignment (PLAZA 5.0)
Identifier: 16.7.1
Parent bin: RNA processing > RNA chaperone activities

Genes assigned to this bin (9):
- Actinidia00609
- Actinidia03493
- Actinidia12360
- Actinidia17437
- Actinidia22969
- Actinidia23684
- Actinidia28707
- Actinidia29446
- Actinidia32240
